D-glycero-D-manno-heptose 7-phosphate biosynthesis in Pseudomonas endophytica

Class: Carbohydrate biosynthesis. Proteins placed by automatic annotation (unreviewed entries).

Sub-pathway: D-glycero-alpha-D-manno-heptose 7-phosphate and D-glycero-beta-D-manno-heptose 7-phosphate from sedoheptulose 7-phosphate
Step 1 of 1: D-sedoheptulose-7-phosphate isomerase (EC 5.3.1.28). Genes: gmhA (AQS70_10880, A0A0Q0X8E5)
  2 D-sedoheptulose 7-phosphate = D-glycero-alpha-D-manno-heptose 7-phosphate + D-glycero-beta-D-manno-heptose 7-phosphate [RHEA:27489]
